L-leucine biosynthesis in Meinhardsimonia xiamenensis

Class: Amino-acid biosynthesis. Proteins placed by automatic annotation (unreviewed entries).

Sub-pathway: L-leucine from 3-methyl-2-oxobutanoate
Step 1 of 4: 2-isopropylmalate synthase (EC 2.3.3.13). Genes: leuA (SAMN05216257_104265, A0A1G9EDP8)
  3-methyl-2-oxobutanoate + acetyl-CoA + H2O = (2S)-2-isopropylmalate + CoA + H(+) [RHEA:21524]
Step 2 of 4: 3-isopropylmalate dehydratase (EC 4.2.1.33). Genes: leuD (SAMN05216257_101715, A0A1G8ZFN4), leuC (SAMN05216257_101717, A0A1G8ZFP1)
  (2R,3S)-3-isopropylmalate = (2S)-2-isopropylmalate [RHEA:32287]
Step 3 of 4: 3-isopropylmalate dehydrogenase (EC 1.1.1.85). Genes: leuB (SAMN05216257_101512, A0A1G8YZ40)
  (2R,3S)-3-isopropylmalate + NAD(+) = 4-methyl-2-oxopentanoate + CO2 + NADH [RHEA:32271]
Step 4 of 4: branched-chain-amino-acid transaminase (EC 2.6.1.42). Genes: ilvE (SAMN05216257_101572, A0A1G8Z6P3)
  L-valine + 2-oxoglutarate = 3-methyl-2-oxobutanoate + L-glutamate [RHEA:24813]
  L-isoleucine + 2-oxoglutarate = (S)-3-methyl-2-oxopentanoate + L-glutamate [RHEA:24801]
  L-leucine + 2-oxoglutarate = 4-methyl-2-oxopentanoate + L-glutamate [RHEA:18321]
